Clusters of the STRING functional association network
Organism: Lactuca sativa

Mixed, incl. Anaerobic respiration, and Histone H3-K4 demethylation: LSAT_4X117601, LSAT_6X99940, LSAT_1X26361, LSAT_5X135480, LSAT_6X88500
Mixed, incl. Ovate protein family, and ELM2 domain: LSAT_5X154721, LSAT_5X150201, LSAT_8X80861, LSAT_3X9661, LSAT_5X27881, LSAT_7X25381, LSAT_3X63261, LSAT_8X86961, LSAT_5X184400, LSAT_5X184481, LSAT_2X71740, LSAT_9X71481, LSAT_6X37381, LSAT_3X97300, LSAT_7X4241, LSAT_6X97361, LSAT_7X34200
Mixed, incl. ELM2 domain, and Protein of unknown function DUF1635: LSAT_3X9661, LSAT_7X25381, LSAT_8X86961, LSAT_5X184400, LSAT_2X71740, LSAT_9X71481, LSAT_7X4241
Mixed, incl. DNA-binding domain, ovate family-like, and Anaerobic respiration: LSAT_5X150201, LSAT_5X27881, LSAT_3X63261, LSAT_5X184481, LSAT_6X37381, LSAT_7X34200
Mostly uncharacterized, incl. C2 domain of PTEN tumour-suppressor protein, and Apoptosis inhibitory 5: LSAT_5X45060, LSAT_1X2361, LSAT_4X39920, LSAT_3X109761, LSAT_4X105720, LSAT_7X49641, LSAT_8X63941, LSAT_4X108221, LSAT_9X13800, LSAT_7X104460, LSAT_4X1321, LSAT_2X1061, LSAT_9X96540, LSAT_1X57381, LSAT_6X69020, LSAT_6X67960, LSAT_5X4240, LSAT_8X118460, LSAT_5X36061, LSAT_4X158481, LSAT_5X134641, LSAT_2X35481, LSAT_5X91720, LSAT_6X34301, LSAT_0X1921, LSAT_5X31501, LSAT_7X85821, LSAT_5X101441, LSAT_6X53141, LSAT_2X83720, LSAT_7X4660, LSAT_9X52241, LSAT_0X15860, LSAT_6X87901, LSAT_2X51040, LSAT_9X38980, LSAT_2X49420, LSAT_4X50661, LSAT_5X113600, LSAT_2X136481, LSAT_1X8340, LSAT_7X37280, LSAT_6X90240
Mostly uncharacterized, incl. C2 domain of PTEN tumour-suppressor protein, and Apoptosis inhibitory 5: LSAT_5X45060, LSAT_4X39920, LSAT_3X109761, LSAT_4X105720, LSAT_7X49641, LSAT_8X63941, LSAT_4X108221, LSAT_9X13800, LSAT_7X104460, LSAT_4X1321, LSAT_2X1061, LSAT_9X96540, LSAT_1X57381, LSAT_6X69020, LSAT_6X67960, LSAT_5X4240, LSAT_8X118460, LSAT_5X36061, LSAT_2X35481, LSAT_5X91720, LSAT_6X34301, LSAT_0X1921, LSAT_5X31501, LSAT_5X101441, LSAT_6X53141, LSAT_2X83720, LSAT_7X4660, LSAT_9X52241, LSAT_0X15860, LSAT_6X87901, LSAT_2X51040, LSAT_9X38980, LSAT_2X49420, LSAT_4X50661, LSAT_5X113600, LSAT_2X136481, LSAT_7X37280
Mostly uncharacterized, incl. CW-type Zinc Finger, and Establishment or maintenance of cytoskeleton polarity: LSAT_5X45060, LSAT_3X109761, LSAT_4X105720, LSAT_4X108221, LSAT_9X13800, LSAT_4X1321, LSAT_1X57381, LSAT_6X67960, LSAT_5X4240, LSAT_8X118460, LSAT_2X35481, LSAT_6X34301, LSAT_5X31501, LSAT_5X101441, LSAT_6X53141, LSAT_2X83720, LSAT_7X4660, LSAT_9X52241, LSAT_0X15860, LSAT_6X87901, LSAT_2X51040, LSAT_9X38980, LSAT_2X49420, LSAT_2X136481, LSAT_7X37280
Mostly uncharacterized, incl. Establishment or maintenance of cytoskeleton polarity, and NusB family: LSAT_5X45060, LSAT_3X109761, LSAT_4X105720, LSAT_4X108221, LSAT_4X1321, LSAT_6X67960, LSAT_5X4240, LSAT_2X35481, LSAT_6X34301, LSAT_5X31501, LSAT_6X53141, LSAT_2X83720, LSAT_7X4660, LSAT_0X15860, LSAT_6X87901, LSAT_2X51040, LSAT_9X38980, LSAT_2X49420, LSAT_2X136481, LSAT_7X37280
Mixed, incl. Establishment or maintenance of cytoskeleton polarity, and Protein phosphatase methylesterase, eukaryotic: LSAT_4X105720, LSAT_4X108221, LSAT_5X4240, LSAT_2X35481, LSAT_6X34301, LSAT_5X31501, LSAT_6X53141, LSAT_7X4660, LSAT_6X87901, LSAT_9X38980, LSAT_2X49420, LSAT_2X136481, LSAT_7X37280
Mixed, incl. Protein phosphatase methylesterase, eukaryotic, and Neurochondrin: LSAT_4X108221, LSAT_6X34301, LSAT_5X31501, LSAT_2X49420, LSAT_7X37280
Mixed, incl. Uncharacterized GPI-anchored protein At1g61900-lke, and phosphatidylinositol-4-phosphate phosphatase activity: LSAT_5X4240, LSAT_2X35481, LSAT_7X4660, LSAT_6X87901, LSAT_2X136481
Mixed, incl. Apoptosis inhibitory 5, and C2 domain of PTEN tumour-suppressor protein: LSAT_4X39920, LSAT_7X49641, LSAT_8X63941, LSAT_7X104460, LSAT_2X1061, LSAT_9X96540, LSAT_6X69020, LSAT_5X36061, LSAT_5X91720, LSAT_0X1921, LSAT_4X50661, LSAT_5X113600
Mixed, incl. SCAR/WAVE family, and Root UVB sensitive family: LSAT_4X39920, LSAT_9X96540, LSAT_5X36061, LSAT_0X1921, LSAT_5X113600
Mixed, incl. Protein PSK SIMULATOR, and Regulation of epidermal cell division: LSAT_1X2361, LSAT_4X158481, LSAT_5X134641, LSAT_7X85821, LSAT_1X8340, LSAT_6X90240
Mixed, incl. Flowering-promoting factor 1, and Auxin responsive protein: LSAT_7X68501, LSAT_6X64820, LSAT_5X146440, LSAT_4X84900, LSAT_7X23441, LSAT_5X57660, LSAT_6X52460, LSAT_1X64580, LSAT_1X61900, LSAT_4X39741, LSAT_3X45581, LSAT_5X53461, LSAT_7X38860, LSAT_8X150481, LSAT_4X106880, LSAT_3X45260, LSAT_6X110641, LSAT_5X174761, LSAT_8X103380, LSAT_2X91241, LSAT_9X43641, LSAT_5X65560, LSAT_8X149761, LSAT_2X58821, LSAT_4X141580, LSAT_2X8040, LSAT_5X9061, LSAT_4X27781, LSAT_8X30441, LSAT_2X78820, LSAT_8X157561, LSAT_8X108600, LSAT_4X5860, LSAT_5X135760, LSAT_5X42800, LSAT_5X52601, LSAT_5X981, LSAT_5X52340, LSAT_6X38161, LSAT_6X38181, LSAT_6X38201, LSAT_3X27320, LSAT_5X151680, LSAT_8X126641, LSAT_8X126540, LSAT_8X126800, LSAT_8X126320, LSAT_7X4301, LSAT_1X73760, LSAT_2X101621, LSAT_8X16101, LSAT_3X74220, LSAT_7X33800, LSAT_4X7141, LSAT_4X8660, LSAT_4X67740
Mostly uncharacterized, incl. Flowering-promoting factor 1, and Ricin B-like lectin EULS3-like: LSAT_5X146440, LSAT_4X84900, LSAT_7X23441, LSAT_5X57660, LSAT_6X52460, LSAT_1X64580, LSAT_3X45581, LSAT_5X53461, LSAT_7X38860, LSAT_8X150481, LSAT_4X106880, LSAT_3X45260, LSAT_6X110641, LSAT_5X174761, LSAT_8X103380, LSAT_2X91241, LSAT_9X43641, LSAT_5X65560, LSAT_8X149761, LSAT_2X58821, LSAT_4X141580, LSAT_2X8040, LSAT_5X9061, LSAT_4X27781, LSAT_8X30441, LSAT_2X78820, LSAT_8X157561, LSAT_8X108600, LSAT_4X5860, LSAT_5X135760, LSAT_5X42800, LSAT_5X52601, LSAT_5X981, LSAT_5X52340, LSAT_6X38161, LSAT_6X38181, LSAT_6X38201, LSAT_3X27320, LSAT_5X151680, LSAT_8X126641, LSAT_8X126800, LSAT_8X126320, LSAT_7X4301, LSAT_1X73760, LSAT_2X101621, LSAT_8X16101, LSAT_3X74220, LSAT_4X7141, LSAT_4X8660, LSAT_4X67740
Mixed, incl. Flowering-promoting factor 1, and Ricin B-like lectin EULS3-like: LSAT_4X84900, LSAT_7X23441, LSAT_5X57660, LSAT_6X52460, LSAT_5X53461, LSAT_4X106880, LSAT_3X45260, LSAT_6X110641, LSAT_5X174761, LSAT_2X91241, LSAT_9X43641, LSAT_5X65560, LSAT_2X58821, LSAT_5X9061, LSAT_4X27781, LSAT_8X157561, LSAT_8X108600, LSAT_5X52601, LSAT_5X981, LSAT_5X52340, LSAT_6X38161, LSAT_6X38181, LSAT_6X38201, LSAT_3X27320, LSAT_8X126800, LSAT_8X126320, LSAT_1X73760, LSAT_8X16101, LSAT_3X74220, LSAT_4X7141, LSAT_4X8660
Mixed, incl. Flowering-promoting factor 1, and Ricin B-like lectin EULS3-like: LSAT_4X84900, LSAT_7X23441, LSAT_5X57660, LSAT_6X52460, LSAT_5X53461, LSAT_3X45260, LSAT_6X110641, LSAT_5X174761, LSAT_2X91241, LSAT_9X43641, LSAT_5X65560, LSAT_2X58821, LSAT_4X27781, LSAT_8X157561, LSAT_8X108600, LSAT_5X52601, LSAT_5X981, LSAT_5X52340, LSAT_6X38181, LSAT_8X126800, LSAT_8X126320, LSAT_1X73760, LSAT_3X74220, LSAT_4X8660
Mixed, incl. Flowering-promoting factor 1, and Ricin B-like lectin EULS3-like: LSAT_4X84900, LSAT_7X23441, LSAT_5X57660, LSAT_5X53461, LSAT_6X110641, LSAT_5X174761, LSAT_2X91241, LSAT_9X43641, LSAT_2X58821, LSAT_8X157561, LSAT_5X52601, LSAT_5X981, LSAT_6X38181, LSAT_8X126320, LSAT_1X73760, LSAT_3X74220, LSAT_4X8660
Mixed, incl. Flowering-promoting factor 1, and Ricin B-like lectin EULS3-like: LSAT_4X84900, LSAT_5X53461, LSAT_6X110641, LSAT_2X91241, LSAT_2X58821, LSAT_8X157561, LSAT_5X52601, LSAT_6X38181, LSAT_1X73760, LSAT_3X74220, LSAT_4X8660
Mixed, incl. Flowering-promoting factor 1, and Ricin B-like lectin EULS3-like: LSAT_6X110641, LSAT_2X91241, LSAT_5X52601, LSAT_6X38181, LSAT_1X73760, LSAT_3X74220
Mixed, incl. Multiple myeloma tumor-associated protein 2-like, and Flowering-promoting factor 1: LSAT_4X84900, LSAT_5X53461, LSAT_2X58821, LSAT_8X157561, LSAT_4X8660
Mixed, incl. Flowering-promoting factor 1, and Epidermal patterning factor proteins: LSAT_7X23441, LSAT_5X57660, LSAT_5X174761, LSAT_9X43641, LSAT_5X981
Mixed, incl. Flowering-promoting factor 1, and CASP-like protein 5: LSAT_5X65560, LSAT_4X27781, LSAT_8X108600, LSAT_5X52340, LSAT_8X126800
Mixed, incl. Small MutS-related domain, and Flowering-promoting factor 1: LSAT_4X106880, LSAT_5X9061, LSAT_6X38201, LSAT_3X27320, LSAT_4X7141
Mixed, incl. NAC domain-containing protein SOG1-like, and ATG8-interacting protein 1/2: LSAT_5X146440, LSAT_1X64580, LSAT_7X38860, LSAT_8X149761, LSAT_4X141580, LSAT_8X30441, LSAT_4X5860, LSAT_5X135760, LSAT_5X42800, LSAT_8X126641, LSAT_7X4301, LSAT_2X101621, LSAT_4X67740
Mixed, incl. Protein BREVIS RADIX-like, and Protein SOSEKI, magnoliopsida: LSAT_1X64580, LSAT_7X38860, LSAT_5X135760, LSAT_5X42800, LSAT_4X67740
BRO1 domain-containing protein BROX, and Integral component of plastid outer membrane: LSAT_6X18361, LSAT_2X19660, LSAT_7X44620, LSAT_4X104861, LSAT_2X96701
UDP-glucoronosyl and UDP-glucosyl transferase: LSAT_1X100360, LSAT_9X26800, LSAT_2X79161, LSAT_2X119880, LSAT_5X115840
MAPK signaling pathway - plant, and Plant bZIP transcription factors: LSAT_3X83900, LSAT_3X10421, LSAT_4X168581, LSAT_5X154320, LSAT_2X134680, LSAT_7X79540, LSAT_3X17760, LSAT_7X40440, LSAT_7X60561, LSAT_9X20500, LSAT_5X48780, LSAT_8X72700, LSAT_9X30361, LSAT_5X105721, LSAT_5X47341, LSAT_4X97501, LSAT_8X13081, LSAT_9X108920, LSAT_9X58161, LSAT_8X85300, LSAT_1X17080, LSAT_7X79141, LSAT_9X63741, LSAT_6X94561, LSAT_4X143260, LSAT_2X118601, LSAT_5X135600, LSAT_1X78921, LSAT_1X78900, LSAT_8X103121, LSAT_4X94741, LSAT_9X24061, LSAT_6X64620, LSAT_3X15481, LSAT_8X22220, LSAT_6X13301, LSAT_8X8760, LSAT_9X111140, LSAT_9X111061, LSAT_9X53561, LSAT_1X37181, LSAT_3X20400, LSAT_3X92480, LSAT_4X73121
Polyketide cyclase/dehydrase, and Peptidyl-threonine dephosphorylation: LSAT_3X83900, LSAT_3X10421, LSAT_4X168581, LSAT_2X134680, LSAT_3X17760, LSAT_7X40440, LSAT_7X60561, LSAT_9X20500, LSAT_5X48780, LSAT_8X72700, LSAT_5X47341, LSAT_4X97501, LSAT_8X13081, LSAT_9X108920, LSAT_9X58161, LSAT_1X17080, LSAT_9X63741, LSAT_6X94561, LSAT_4X143260, LSAT_2X118601, LSAT_5X135600, LSAT_1X78921, LSAT_8X103121, LSAT_4X94741, LSAT_9X24061, LSAT_6X64620, LSAT_3X15481, LSAT_8X22220, LSAT_6X13301, LSAT_8X8760, LSAT_9X53561, LSAT_1X37181, LSAT_3X20400, LSAT_4X73121
Peptidyl-threonine dephosphorylation, and Polyketide cyclase/dehydrase: LSAT_4X168581, LSAT_3X17760, LSAT_7X60561, LSAT_9X20500, LSAT_5X48780, LSAT_8X72700, LSAT_5X47341, LSAT_4X97501, LSAT_8X13081, LSAT_9X108920, LSAT_9X58161, LSAT_1X17080, LSAT_9X63741, LSAT_6X94561, LSAT_4X143260, LSAT_2X118601, LSAT_5X135600, LSAT_1X78921, LSAT_8X103121, LSAT_4X94741, LSAT_9X24061, LSAT_6X64620, LSAT_3X15481, LSAT_6X13301, LSAT_8X8760, LSAT_9X53561, LSAT_1X37181, LSAT_4X73121
Polyketide cyclase/dehydrase, and Peptidyl-threonine dephosphorylation: LSAT_4X168581, LSAT_3X17760, LSAT_7X60561, LSAT_5X48780, LSAT_8X72700, LSAT_9X108920, LSAT_2X118601, LSAT_5X135600, LSAT_4X94741, LSAT_6X64620, LSAT_6X13301, LSAT_1X37181
Polyketide cyclase/dehydrase, and Peptidyl-threonine dephosphorylation: LSAT_3X17760, LSAT_9X108920, LSAT_2X118601, LSAT_5X135600, LSAT_4X94741, LSAT_6X13301
Polyketide cyclase/dehydrase, and Peptidyl-threonine dephosphorylation: LSAT_4X168581, LSAT_7X60561, LSAT_5X48780, LSAT_8X72700, LSAT_6X64620, LSAT_1X37181
Mixed, incl. PPM-type phosphatase, divalent cation binding, and Mitogen-activated protein (MAP) kinase, conserved site: LSAT_9X20500, LSAT_5X47341, LSAT_4X97501, LSAT_9X58161, LSAT_1X17080, LSAT_6X94561, LSAT_4X143260, LSAT_1X78921, LSAT_3X15481, LSAT_8X8760, LSAT_9X53561, LSAT_4X73121
Mixed, incl. Plant bZIP transcription factors, and Peptidyl-threonine dephosphorylation: LSAT_9X20500, LSAT_5X47341, LSAT_4X143260, LSAT_1X78921, LSAT_8X8760, LSAT_9X53561
PPM-type phosphatase, divalent cation binding, and Mitogen-activated protein (MAP) kinase, conserved site: LSAT_4X97501, LSAT_9X58161, LSAT_1X17080, LSAT_6X94561, LSAT_3X15481, LSAT_4X73121
Plant bZIP transcription factors, and MAPK signaling pathway - plant: LSAT_9X30361, LSAT_5X105721, LSAT_7X79141, LSAT_1X78900, LSAT_9X111140, LSAT_9X111061
DELLA, N-terminal domain superfamily, and Gibberellin binding: LSAT_5X98761, LSAT_4X52000, LSAT_4X129880, LSAT_4X13640, LSAT_2X69481, LSAT_4X106801, LSAT_8X44501, LSAT_3X55521, LSAT_2X65001, LSAT_3X85440, LSAT_6X109301, LSAT_8X134180, LSAT_1X23100, LSAT_6X79121, LsGID1A, LsGID1B
